TCA cycle in Ventosimonas gracilis CV58
Subsystem of EMBL GEMs Ventosimonas gracilis CV58, a genome-scale metabolic model of Ventosimonas gracilis CV58. It holds 3 reactions and 3 genes.
The model file names no subsystems; reactions are grouped by the subsystem or pathway that their identifiers have in BiGG, VMH, KEGG or MetaCyc, so a group may be only a fragment of its pathway.

1. Pyruvate carboxylase (PC), EC 6.4.1.1
   ATP + Bicarbonate + Pyruvate → ADP + H+ + Oxaloacetate + Phosphate  (cytosol)
   Genes: WP_068390238.1

2. Pyruvate dehydrogenase (dihydrolipoamide dehydrogenase) reversible (PDHcr), EC 1.8.1.4
   NAD+ + Dihydrolipoamide → H+ + NADH + Lipoamide  (cytosol)
   Genes: WP_068389219.1

3. Oxoglutarate dehydrogenase (lipoamide) (AKGDa), EC 1.2.4.2
   2-Oxoglutarate + H+ + Lipoamide ⇌ CO2 + S Succinyldihydrolipoamide  (cytosol)
   Genes: WP_068389203.1